# Cell cycle organisation > DNA replication > maturation

Organism: Vaccinium macrocarpon
Source: MapMan bin assignment (PLAZA 5.0)

Cell cycle organisation > DNA replication > maturation > ribonuclease H2 complex (3):
- vmacro10312
- vmacro03507
- vmacro05085

Cell cycle organisation > DNA replication > maturation > flap structure-specific endonuclease (FEN1) (1):
vmacro19799

Cell cycle organisation > DNA replication > maturation > auxiliary factor (JHS1/DNA2) (1):
vmacro21094

Identifier: 13.2.4
Parent bin: Cell cycle organisation > DNA replication
Child terms with annotated genes: Cell cycle organisation > DNA replication > maturation > ribonuclease H2 complex (3); Cell cycle organisation > DNA replication > maturation > flap structure-specific endonuclease (FEN1) (1); Cell cycle organisation > DNA replication > maturation > auxiliary factor (JHS1/DNA2) (1)
